A KEGG organism pathway
Organism: Ruminiclostridium herbifermentans (Prokaryotes > Bacteria > Clostridia > Ruminiclostridium)
Derived from the reference map by orthology, which does not show that the pathway is active here.

Reaction sequence 1
1. D-Galactose <=> alpha-D-Galactose (R10619, EC 5.1.3.3). Catalysed by aldose 1-epimerase: EHE19_007240.
2. alpha-D-Galactose => alpha-D-Galactose 1-phosphate. ATP + alpha-D-Galactose <=> ADP + alpha-D-Galactose 1-phosphate (R01092, EC 2.7.1.6). Catalysed by galactokinase: EHE19_014670.
3. alpha-D-Galactose 1-phosphate + UDP-glucose <=> UDP-alpha-D-galactose + D-Glucose 1-phosphate. UDP-glucose + alpha-D-Galactose 1-phosphate <=> D-Glucose 1-phosphate + UDP-alpha-D-galactose (R00955, EC 2.7.7.12). Catalysed by UDPglucose--hexose-1-phosphate uridylyltransferase: EHE19_014675.
4. UDP-alpha-D-galactose <=> UDP-glucose. UDP-glucose <=> UDP-alpha-D-galactose (R00291, EC 5.1.3.2). Catalysed by UDP-glucose 4-epimerase: galE (EHE19_003370).

Further reactions
- UDP-alpha-D-galactose <=> UDP-alpha-D-galactofuranose (R00505, EC 5.4.99.9). Catalysed by UDP-galactopyranose mutase: glf (EHE19_004360).
- D-Tagatose 6-phosphate <=> D-Tagatose 1,6-bisphosphate. D-Tagatose 6-phosphate + ATP <=> D-Tagatose 1,6-bisphosphate + ADP (R03236, EC 2.7.1.11). Catalysed by 6-phosphofructokinase 1: pfkA (EHE19_005915); ATP-dependent phosphofructokinase / diphosphate-dependent phosphofructokinase: EHE19_005510.
- D-Tagatose 1,6-bisphosphate <=> Glycerone phosphate + D-Glyceraldehyde 3-phosphate (R01069, EC 4.1.2.40). Catalysed by D-tagatose-1,6-bisphosphate aldolase subunit GatZ/KbaZ: EHE19_007165.
- D-Tagatose 6-phosphate <=> D-Tagatose 1,6-bisphosphate. CTP + D-Tagatose 6-phosphate <=> CDP + D-Tagatose 1,6-bisphosphate (R03237, EC 2.7.1.11). Catalysed by 6-phosphofructokinase 1: pfkA.
- D-Tagatose 6-phosphate <=> D-Tagatose 1,6-bisphosphate. UTP + D-Tagatose 6-phosphate <=> UDP + D-Tagatose 1,6-bisphosphate (R03238, EC 2.7.1.11). Catalysed by 6-phosphofructokinase 1: pfkA.
- D-Tagatose 6-phosphate <=> D-Tagatose 1,6-bisphosphate. ITP + D-Tagatose 6-phosphate <=> IDP + D-Tagatose 1,6-bisphosphate (R03239, EC 2.7.1.11). Catalysed by 6-phosphofructokinase 1: pfkA.
- D-Galactose <=> D-Tagatose (R13545, EC 5.3.1.4). Catalysed by L-arabinose isomerase: araA (EHE19_017220).
- Lactose => alpha-D-Glucose + D-Galactose. Lactose + H2O <=> alpha-D-Glucose + D-Galactose (R01678, EC 3.2.1.23). Catalysed by beta-galactosidase: EHE19_001005.
- alpha-D-Glucose <=> alpha-D-Glucose 6-phosphate. ATP + alpha-D-Glucose <=> ADP + alpha-D-Glucose 6-phosphate (R01786, EC 2.7.1.1). Catalysed by hexokinase: EHE19_002330.
- Galactan => D-Galactose. Galactan + H2O <=> D-Galactose + Galactan (R01105, EC 3.2.1.23). Catalysed by beta-galactosidase: EHE19_001005; beta-galactosidase: EHE19_008620.
- alpha-D-Galactosyl-(1->3)-1D-myo-inositol <=> D-Galactose + myo-Inositol. alpha-D-Galactosyl-(1->3)-1D-myo-inositol + H2O <=> myo-Inositol + D-Galactose (R01194, EC 3.2.1.22). Catalysed by alpha-galactosidase: EHE19_002800, EHE19_007205, EHE19_007720, EHE19_017705.
- Raffinose => Sucrose. Raffinose + H2O <=> D-Galactose + Sucrose (R01103, EC 3.2.1.22). Catalysed by alpha-galactosidase: EHE19_002800, EHE19_007205, EHE19_007720, EHE19_017705.
- Melibiose => D-Galactose + D-Glucose. Melibiose + H2O <=> D-Galactose + D-Glucose (R01101, EC 3.2.1.22). Catalysed by alpha-galactosidase: EHE19_002800, EHE19_007205, EHE19_007720, EHE19_017705.
- Stachyose => D-Galactose + Raffinose. Stachyose + H2O <=> Raffinose + D-Galactose (R03634, EC 3.2.1.22). Catalysed by alpha-galactosidase: EHE19_002800, EHE19_007205, EHE19_007720, EHE19_017705.
- D-Gal alpha 1->6D-Gal alpha 1->6D-Glucose => Melibiose + D-Galactose. D-Gal alpha 1->6D-Gal alpha 1->6D-Glucose + H2O <=> D-Galactose + Melibiose (R05549, EC 3.2.1.22). Catalysed by alpha-galactosidase: EHE19_002800, EHE19_007205, EHE19_007720, EHE19_017705.
- D-Glucose 1-phosphate <=> UDP-glucose. UTP + D-Glucose 1-phosphate <=> Diphosphate + UDP-glucose (R00289, EC 2.7.7.9). Catalysed by UTP--glucose-1-phosphate uridylyltransferase: galU (EHE19_018635).
- D-Glucose 1-phosphate <=> alpha-D-Glucose 6-phosphate (R00959, EC 5.4.2.2). Catalysed by phosphoglucomutase: EHE19_007055.
- 3-beta-D-Galactosyl-sn-glycerol <=> Glycerol + D-Galactose. 3-beta-D-Galactosyl-sn-glycerol + H2O <=> D-Galactose + Glycerol (R01104, EC 3.2.1.22). Catalysed by alpha-galactosidase: EHE19_002800, EHE19_007205, EHE19_007720, EHE19_017705.
- Epimelibiose <=> D-Mannose + D-Galactose. Epimelibiose + H2O <=> D-Mannose + D-Galactose (R01329, EC 3.2.1.22). Catalysed by alpha-galactosidase: EHE19_002800, EHE19_007205, EHE19_007720, EHE19_017705.
- Melibiitol <=> D-Sorbitol + D-Galactose. Melibiitol + H2O <=> D-Sorbitol + D-Galactose (R02926, EC 3.2.1.22). Catalysed by alpha-galactosidase: EHE19_002800, EHE19_007205, EHE19_007720, EHE19_017705.

This pathway is Galactose metabolism - Ruminiclostridium herbifermentans.
KEGG pathway rher00052
Class: Metabolism > Carbohydrate metabolism

Modules complete in this genome
- Galactose degradation, Leloir pathway, galactose => alpha-D-glucose-1P (M00632)
- UDP-Gal biosynthesis, Gal => UDP-Gal (M00554)
- UDP-Galf biosynthesis, UDP-Glc => UDP-Galf (M01004)
